# Citrate cycle (TCA cycle) - Brevibacterium flavum
KEGG pathway bfv00020
Organism: Brevibacterium flavum (Prokaryotes > Bacteria > Actinomycetota > Corynebacterium)
Genes are placed on KEGG's reference pathway by orthology. The organism may not use every step.
Class: Metabolism > Carbohydrate metabolism

The citrate cycle (TCA cycle, Krebs cycle) is an important aerobic pathway for the final steps of the oxidation of carbohydrates and fatty acids. The cycle starts with acetyl-CoA, the activated form of acetate, derived from glycolysis and pyruvate oxidation for carbohydrates and from beta oxidation of fatty acids. The two-carbon acetyl group in acetyl-CoA is transferred to the four-carbon compound of oxaloacetate to form the six-carbon compound of citrate. In a series of reactions two carbons in citrate are oxidized to CO2 and the reaction pathway supplies NADH for use in the oxidative phosphorylation and other metabolic processes. The pathway also supplies important precursor metabolites including 2-oxoglutarate. At the end of the cycle the remaining four-carbon part is transformed back to oxaloacetate. According to the genome sequence data, many organisms seem to lack genes for the full cycle, but contain genes for specific segments.

Citrate cycle (TCA cycle, Krebs cycle) (module M00009, complete in this genome):
Step 1: Acetyl-CoA + Oxaloacetate <=> Citrate. Citrate + CoA <=> Acetyl-CoA + H2O + Oxaloacetate (R00351, EC 2.3.3.1, 2.3.3.5). Catalysed by citrate synthase: gltA (C628_04595); 2-methylcitrate synthase: C628_03740, C628_03925.
Step 2: Citrate <=> Isocitrate. Citrate <=> cis-Aconitate + H2O (R01325, EC 4.2.1.3). Catalysed by aconitate hydratase: C628_08430. Then: Isocitrate <=> cis-Aconitate + H2O (R01900, EC 4.2.1.3). Catalysed by aconitate hydratase: C628_08430. Alternatively: Citrate <=> Isocitrate (R01324, EC 4.2.1.3). Catalysed by aconitate hydratase: C628_08430.
Step 3: Isocitrate => 2-Oxoglutarate. Isocitrate + NADP+ <=> Oxalosuccinate + NADPH + H+ (R01899, EC 1.1.1.42). Catalysed by isocitrate dehydrogenase: C628_03765. Then: Oxalosuccinate <=> 2-Oxoglutarate + CO2 (R00268, EC 1.1.1.42). Catalysed by isocitrate dehydrogenase: C628_03765. Alternatively: Isocitrate + NADP+ <=> 2-Oxoglutarate + CO2 + NADPH + H+ (R00267, EC 1.1.1.42). Catalysed by isocitrate dehydrogenase: C628_03765.
Step 4: 2-Oxoglutarate + Enzyme N6-(lipoyl)lysine => [Dihydrolipoyllysine-residue succinyltransferase] S-succinyldihydrolipoyllysine. 2-Oxoglutarate + Thiamin diphosphate <=> 3-Carboxy-1-hydroxypropyl-ThPP + CO2 (R00621, EC 1.2.4.2). Catalysed by multifunctional 2-oxoglutarate metabolism enzyme: kgd (C628_06120). Then: 3-Carboxy-1-hydroxypropyl-ThPP + Enzyme N6-(lipoyl)lysine <=> [Dihydrolipoyllysine-residue succinyltransferase] S-succinyldihydrolipoyllysine + Thiamin diphosphate (R03316, EC 1.2.4.2). Catalysed by multifunctional 2-oxoglutarate metabolism enzyme: kgd. Alternatively: 2-Oxoglutarate + Enzyme N6-(lipoyl)lysine <=> [Dihydrolipoyllysine-residue succinyltransferase] S-succinyldihydrolipoyllysine + CO2 (R01700, EC 1.2.4.2). Catalysed by multifunctional 2-oxoglutarate metabolism enzyme: kgd.
Step 5: [Dihydrolipoyllysine-residue succinyltransferase] S-succinyldihydrolipoyllysine <=> Succinyl-CoA + Enzyme N6-(dihydrolipoyl)lysine. Succinyl-CoA + Enzyme N6-(dihydrolipoyl)lysine <=> CoA + [Dihydrolipoyllysine-residue succinyltransferase] S-succinyldihydrolipoyllysine (R02570, EC 2.3.1.61). Catalysed by multifunctional 2-oxoglutarate metabolism enzyme: kgd.
Step 6: Enzyme N6-(dihydrolipoyl)lysine <=> Enzyme N6-(lipoyl)lysine. Enzyme N6-(dihydrolipoyl)lysine + NAD+ <=> Enzyme N6-(lipoyl)lysine + NADH + H+ (R07618, EC 1.8.1.4). Catalysed by dihydrolipoyl dehydrogenase: C628_02245.
Step 7: Succinyl-CoA <=> Succinate. ATP + Succinate + CoA <=> ADP + Orthophosphate + Succinyl-CoA (R00405, EC 6.2.1.5). Catalysed by succinyl-CoA synthetase alpha subunit: C628_12680; succinyl-CoA synthetase beta subunit: sucC (C628_12685). Alternatively: Succinyl-CoA + Acetate <=> Acetyl-CoA + Succinate (R10343, EC 2.8.3.18). Catalysed by succinyl-CoA:acetate CoA-transferase: C628_02965, C628_12700.
Step 8: Succinate <=> Fumarate. Quinone + Succinate <=> Hydroquinone + Fumarate (R02164, EC 1.3.5.1). Catalysed by succinate dehydrogenase flavoprotein subunit: sdhA (C628_02270); succinate dehydrogenase iron-sulfur subunit: C628_02275; succinate dehydrogenase cytochrome b subunit: C628_02265.
Step 9: Fumarate <=> (S)-Malate. (S)-Malate <=> Fumarate + H2O (R01082, EC 4.2.1.2). Catalysed by fumarate hydratase, class II: fumC (C628_05510).
Step 10: (S)-Malate => Oxaloacetate. (S)-Malate + NAD+ <=> Oxaloacetate + NADH + H+ (R00342, EC 1.1.1.37). Catalysed by malate dehydrogenase: C628_11525. Alternatively: (S)-Malate + Quinone <=> Oxaloacetate + Hydroquinone (R00361, EC 1.1.5.4). Catalysed by malate dehydrogenase (quinone): C628_09665.

Pyruvate oxidation, pyruvate => acetyl-CoA (module M00307, complete in this genome):
Step 1: Pyruvate + Thiamin diphosphate => 2-(alpha-Hydroxyethyl)thiamine diphosphate. Pyruvate + Thiamin diphosphate <=> 2-(alpha-Hydroxyethyl)thiamine diphosphate + CO2 (R00014, EC 1.2.4.1). Catalysed by pyruvate dehydrogenase E1 component: aceE (C628_10845).
Step 2: 2-(alpha-Hydroxyethyl)thiamine diphosphate + Enzyme N6-(lipoyl)lysine <=> [Dihydrolipoyllysine-residue acetyltransferase] S-acetyldihydrolipoyllysine + Thiamin diphosphate (R03270, EC 1.2.4.1). Catalysed by pyruvate dehydrogenase E1 component: aceE.
Step 3: [Dihydrolipoyllysine-residue acetyltransferase] S-acetyldihydrolipoyllysine <=> Acetyl-CoA + Enzyme N6-(dihydrolipoyl)lysine. Acetyl-CoA + Enzyme N6-(dihydrolipoyl)lysine <=> CoA + [Dihydrolipoyllysine-residue acetyltransferase] S-acetyldihydrolipoyllysine (R02569, EC 2.3.1.12). Catalysed by pyruvate dehydrogenase E2 component (dihydrolipoyllysine-residue acetyltransferase): aceF (C628_10650).
  Alternative to steps 1-3: Pyruvate => Acetyl-CoA. Pyruvate + CoA + NAD+ <=> Acetyl-CoA + CO2 + NADH + H+ (R00209, EC 1.2.1.104). Catalysed by pyruvate dehydrogenase E1 component: aceE; dihydrolipoyl dehydrogenase: C628_02245; pyruvate dehydrogenase E2 component (dihydrolipoyllysine-residue acetyltransferase): aceF.
Step 4: Enzyme N6-(dihydrolipoyl)lysine <=> Enzyme N6-(lipoyl)lysine. Reaction R07618 (C628_02245), as in step 6 of module M00009.

Further reactions:
  Oxaloacetate => Phosphoenolpyruvate. GTP + Oxaloacetate <=> GDP + Phosphoenolpyruvate + CO2 (R00431, EC 4.1.1.32). Catalysed by phosphoenolpyruvate carboxykinase (GTP): C628_14240.
  Oxaloacetate => Phosphoenolpyruvate. ITP + Oxaloacetate <=> IDP + Phosphoenolpyruvate + CO2 (R00726, EC 4.1.1.32). Catalysed by phosphoenolpyruvate carboxykinase (GTP): C628_14240.
  Pyruvate => Oxaloacetate. ATP + Pyruvate + HCO3- <=> ADP + Orthophosphate + Oxaloacetate (R00344, EC 6.4.1.1). Catalysed by pyruvate carboxylase: C628_03890.

Compounds on the reference map, across all species:
Pyruvate; Acetyl-CoA; 2-Oxoglutarate; Oxaloacetate; Succinate; Thiamin diphosphate; Phosphoenolpyruvate; Succinyl-CoA; Fumarate; (S)-Malate; Citrate; Isocitrate; cis-Aconitate; 2-(alpha-Hydroxyethyl)thiamine diphosphate; Oxalosuccinate; 3-Carboxy-1-hydroxypropyl-ThPP; Enzyme N6-(lipoyl)lysine; Enzyme N6-(dihydrolipoyl)lysine; [Dihydrolipoyllysine-residue succinyltransferase] S-succinyldihydrolipoyllysine; [Dihydrolipoyllysine-residue acetyltransferase] S-acetyldihydrolipoyllysine

Modules complete in this genome:
  Citrate cycle, first carbon oxidation, oxaloacetate => 2-oxoglutarate (M00010)
  Citrate cycle, second carbon oxidation, 2-oxoglutarate => oxaloacetate (M00011)
  Gluconeogenesis, oxaloacetate => fructose-6P (M00003)
  Citrate cycle (TCA cycle, Krebs cycle) (M00009)
  Pyruvate oxidation, pyruvate => acetyl-CoA (M00307)
  Methylcitrate cycle (M00982)

Related pathways:
  Glycolysis / Gluconeogenesis; Ascorbate and aldarate metabolism; Fatty acid biosynthesis; Fatty acid degradation; Oxidative phosphorylation; Arginine biosynthesis; Alanine, aspartate and glutamate metabolism; Valine, leucine and isoleucine degradation; Tyrosine metabolism; D-Amino acid metabolism; Glyoxylate and dicarboxylate metabolism
